A KEGG organism pathway
Organism: Cellulosimicrobium cellulans (Prokaryotes > Bacteria > Actinomycetota > Cellulosimicrobium)
Genes are placed on KEGG's reference pathway by orthology. The organism may not use every step.

Interactions and regulation (reference wiring, genes placed by orthology)
* Sulfate/Thiosulfate is linked to the complex of CBR64_11360 [cysA] + CBR64_11365 [cysW] + CBR64_11370 [cysU] (relation type not given).
* Orthophosphate is linked to the complex of CBR64_03980 [pstB] + CBR64_03985 [pstA] + CBR64_03990 [pstC] + CBR64_03995 [pstS] (relation type not given).
* Orthophosphoric monoester is linked to the complex of CBR64_08705 [phnC] + CBR64_08700 [phnE] + CBR64_08710 [phnD] (relation type not given).
* Lipopolysaccharide is linked to CBR64_03110 [wzm] (relation type not given).
* Alkanesulfonate is linked to the complex of CBR64_12115 [ssuB]/CBR64_11270 [ssuB] + CBR64_12110 [ssuC]/CBR64_11275 [ssuC] + CBR64_12105 [ssuA]/CBR64_11280 [ssuA] (relation type not given).
* Hemine is linked to the complex of CBR64_16505 [hrtA] + CBR64_16510 [hrtB] (relation type not given).
* Thiamine is linked to the complex of CBR64_05395 [thiQ] + CBR64_05400 [thiP] + CBR64_05405 [thiB] (relation type not given).
* Molybdate is linked to the complex of CBR64_05585 [modC] + CBR64_05580 [modA] (relation type not given).
* L-Glutamate is linked to the complex of CBR64_16685 [gluA] + CBR64_16670 [gluD] + CBR64_16675 [gluC] + CBR64_16680 [gluB] (relation type not given).
* Lipoprotein is linked to CBR64_11930 [lolD]/CBR64_00310 [lolD] (relation type not given).
* Maltose/Maltodextrin is linked to CBR64_14895 [msmX]/CBR64_03910 [msmX] (relation type not given).
* Betaine/Choline/L-Proline is linked to the complex of CBR64_02270 [proV] + CBR64_02275 [proW] + CBR64_02280 [proX] (relation type not given).
* Betaine/Choline/L-Proline is linked to the complex of CBR64_15735 [opuA] + CBR64_15725 [opuBD]/CBR64_15730 [opuBD] + CBR64_15720 [opuC] (relation type not given).
* Galactose oligosaccharide/Cyclomaltodextrin/Maltodextrin is linked to the complex of CBR64_14895 [msmX]/CBR64_03910 [msmX] + CBR64_00200 [ganQ] + CBR64_00205 [ganP] + CBR64_00210 [cycB] (relation type not given).
* L-Valine/L-Leucine/L-Isoleucine is linked to the complex of CBR64_06325 [livF]/CBR64_07955 [livF]/CBR64_14800 [livF] + CBR64_06330 [livG]/CBR64_14805 [livG]/CBR64_07950 [livG] + CBR64_06335 [livM]/CBR64_07945 [livM]/CBR64_14790 [livM] + CBR64_06340 [livH]/CBR64_07940 [livH]/CBR64_14795 [livH] + CBR64_06345 [livK]/CBR64_07935 [livK]/CBR64_14810 [livK] (relation type not given).
* Melibiose/Raffinose/Isomaltotriose is linked to the complex of CBR64_14895 [msmX]/CBR64_03910 [msmX] + CBR64_19545 [msmG] group (CBR64_19545 [msmG], CBR64_01865 [msmG], CBR64_05215 [msmG], CBR64_01740 [msmG]) + CBR64_19540 [msmF] group (CBR64_19540 [msmF], CBR64_01870 [msmF], CBR64_05220 [msmF], CBR64_01745 [msmF]) + CBR64_19535 [msmE] group (CBR64_19535 [msmE], CBR64_01875 [msmE], CBR64_05225 [msmE], CBR64_01750 [msmE]) (relation type not given).
* Mannitol/D-Sorbitol is linked to CBR64_14895 [msmX]/CBR64_03910 [msmX] (relation type not given).
* D-Methionine is linked to the complex of CBR64_04805 [metN] + CBR64_04800 [metI] + CBR64_04810 [metQ] (relation type not given).
* Urea is linked to the complex of CBR64_03780 [urtE] + CBR64_03785 [urtD] + CBR64_03790 [urtC] + CBR64_03795 [urtB] + CBR64_03800 [urtA] (relation type not given).
* Sucrose/Maltose/alpha,alpha-Trehalose is linked to the complex of CBR64_10460 [aglE] + CBR64_14895 [msmX]/CBR64_03910 [msmX] + CBR64_10470 [aglG] + CBR64_10465 [aglF] (relation type not given).
* Aldotetraouronic acid is linked to the complex of CBR64_12190 [lplC] + CBR64_12185 [lplB] + CBR64_12195 [lplA] (relation type not given).
* alpha,alpha-Trehalose/Maltose is linked to the complex of CBR64_14890 [thuG] + CBR64_14885 [thuF] + CBR64_14880 [thuE] (relation type not given).
* Glutathione is linked to the complex of CBR64_14955 [gsiD] + CBR64_14950 [gsiC] + CBR64_14945 [gsiB] (relation type not given).
* Cellobiose is linked to the complex of CBR64_14895 [msmX]/CBR64_03910 [msmX] + CBR64_02625 [cebG] + CBR64_02620 [cebF] + CBR64_02615 [cebE] (relation type not given).
* alpha-1,5-L-Arabinobiose/alpha-1,5-L-Arabinotriose/alpha-1,5-L-Arabinotetraose is linked to CBR64_14895 [msmX]/CBR64_03910 [msmX] (relation type not given).
* Chitobiose is linked to the complex of CBR64_15540 [dasC] + CBR64_15535 [dasB] + CBR64_15530 [dasA] + CBR64_14895 [msmX]/CBR64_03910 [msmX] (relation type not given).
* Manganese is linked to the complex of CBR64_06640 [mntB] + CBR64_06630 [mntC] (relation type not given).
* Coelichelin/Fe-enterobactin is linked to the complex of CBR64_18745 [fepB] group (CBR64_18745 [fepB], CBR64_08810 [fagD], CBR64_05070 [fagD], CBR64_07040 [fagD]) + CBR64_07900 [fepD] + fecE + CBR64_07895 [fepG] (relation type not given).
* Fe(III)hydroxamate is linked to the complex of CBR64_19840 [fhuD] + CBR64_19835 [fhuB] + fecE (relation type not given).
* D-Glucose/D-Mannose is linked to the complex of CBR64_14895 [msmX]/CBR64_03910 [msmX] + CBR64_10620 [gtsC] + CBR64_10625 [gtsB] + CBR64_10630 [gtsA] (relation type not given).
* Adenosine/Inosine/Uridine is linked to the complex of CBR64_15140 [bmpA]/CBR64_12400 [bmpA] + CBR64_15155 [nupC]/CBR64_12385 [nupC] + CBR64_15145 [nupA]/CBR64_12395 [nupA] + CBR64_12390 [nupB]/CBR64_15150 [nupB] (relation type not given).
* Zinc cation is linked to the complex of CBR64_00250 [znuC] + CBR64_00255 [znuB] + CBR64_00245 [znuA] (relation type not given).
* D-Xylose is linked to the complex of CBR64_10645 [xylG] + CBR64_10650 [xylH] + CBR64_10640 [xylF] (relation type not given).
* AI-2/D-Ribose/D-Xylose is linked to the complex of CBR64_07450 [rbsA] group (CBR64_07450 [rbsA], CBR64_01500 [rbsA], CBR64_01540 [rbsA], CBR64_09195 [rbsA]) + CBR64_01495 [rbsC]/CBR64_01535 [rbsC]/CBR64_09200 [rbsC] + CBR64_01485 [rbsB] group (CBR64_01485 [rbsB], CBR64_01530 [rbsB], CBR64_07455 [rbsB], CBR64_08720 [rbsB], CBR64_09205 [rbsB], CBR64_07460 [rbsB]) (relation type not given).
* D-Galactofuranose is linked to the complex of CBR64_12825 [ytfQ] + CBR64_12830 [ytfR] + CBR64_12840 [ytfT]/CBR64_12835 [ytfT] (relation type not given).
* Cobalt ion is linked to CBR64_03805 [cbiM] (relation type not given).
* Nickel is linked to CBR64_03805 [cbiM] (relation type not given).
* Biotin is linked to the complex of CBR64_15770 [bioN] + CBR64_15775 [bioM] + CBR64_15790 [bioY] (relation type not given).
* Biotin is linked to the complex of CBR64_18075 [ecfT] + CBR64_15790 [bioY] (relation type not given).
* sn-Glycerol 3-phosphate is linked to the complex of CBR64_05875 [ugpE] + CBR64_05880 [ugpA] + CBR64_05870 [ugpB] (relation type not given).

Genes
* CBR64_11375: sulfate ABC transporter substrate-binding protein [K23163]
* CBR64_11370: sulfate ABC transporter permease subunit CysT [K02046]
* CBR64_11365: sulfate ABC transporter [K02047]
* CBR64_11360: sulfate ABC transporter ATP-binding protein [K02045; EC 7.3.2.3]
* CBR64_12105: ABC transporter [K15553]
* CBR64_11280: hypothetical protein [K15553]
* CBR64_12110: ABC transporter permease [K15554]
* CBR64_11275: hypothetical protein [K15554]
* CBR64_12115: sulfonate ABC transporter ATP-binding protein [K15555; EC 7.6.2.14]
* CBR64_11270: ABC transporter ATP-binding protein [K15555; EC 7.6.2.14]
* CBR64_05580: molybdate ABC transporter substrate-binding protein [K02020]
* CBR64_05585: molybdenum ABC transporter permease subunit [K02017; EC 7.3.2.5]
* CBR64_05405: thiamine ABC transporter substrate-binding protein [K02064]
* CBR64_05400: iron ABC transporter permease [K02063]
* CBR64_05395: hypothetical protein [K02062; EC 7.6.2.15]
* CBR64_02280: glycine/betaine ABC transporter substrate-binding protein [K02002]
* CBR64_02275: glycine/betaine ABC transporter [K02001]
* CBR64_02270: glycine betaine ABC transporter ATP-binding protein [K02000; EC 7.6.2.9]
* CBR64_15720: glycine/betaine ABC transporter [K05845]
* CBR64_15725: glycine/betaine ABC transporter permease [K05846]
* CBR64_15730: ABC transporter permease [K05846]
* CBR64_15735: ABC transporter ATP-binding protein [K05847; EC 7.6.2.9]
* CBR64_14895: ABC transporter [K10112; EC 7.5.2.-]
* CBR64_03910: sugar ABC transporter ATP-binding protein [K10112; EC 7.5.2.-]
* CBR64_00210: maltose ABC transporter substrate-binding protein [K15770]
* CBR64_00205: maltose ABC transporter permease [K15771]
* CBR64_00200: sugar ABC transporter permease [K15772]
* CBR64_19535: sugar-binding protein [K10117]
* CBR64_01875: sugar ABC transporter substrate-binding protein [K10117]
* CBR64_05225: sugar ABC transporter substrate-binding protein [K10117]
* CBR64_01750: ABC transporter substrate-binding protein [K10117]
* CBR64_19540: sugar ABC transporter permease [K10118]
* CBR64_01870: ABC transporter permease [K10118]
* CBR64_05220: sugar ABC transporter permease [K10118]
* CBR64_01745: ABC transporter permease [K10118]
* CBR64_19545: sugar ABC transporter permease [K10119]
* CBR64_01865: ABC transporter permease [K10119]
* CBR64_05215: thiamine ABC transporter ATP-binding protein [K10119]
* CBR64_01740: sugar ABC transporter permease [K10119]
* CBR64_10460: sugar ABC transporter substrate-binding protein [K10232]
* CBR64_10465: ABC transporter permease [K10233]
* CBR64_10470: sugar ABC transporter permease [K10234]
* CBR64_12195: sugar ABC transporter substrate-binding protein [K17318]
* CBR64_12185: protein lplB [K17319]
* CBR64_12190: carbohydrate ABC transporter permease [K17320]
* CBR64_14880: ABC transporter substrate-binding protein [K10236]
* CBR64_14885: ABC transporter permease [K10237]
* CBR64_14890: sugar ABC transporter permease [K10238]
* CBR64_02615: ABC transporter substrate-binding protein [K10240]
* CBR64_02620: ABC transporter permease [K10241]
* CBR64_02625: sugar ABC transporter permease [K10242]
* CBR64_15530: sugar transporter [K17329]
* CBR64_15535: sugar ABC transporter permease [K17330]
* CBR64_15540: sugar ABC transporter permease [K17331]
* CBR64_14205: sugar ABC transporter substrate-binding protein [K10546]
* CBR64_14200: sugar ABC transporter permease [K10547]
* CBR64_14195: ABC transporter ATP-binding protein [K10548; EC 7.5.2.-]
* CBR64_15140: BMP family ABC transporter substrate-binding protein [K07335]
* CBR64_12400: BMP family ABC transporter substrate-binding protein [K07335]
* CBR64_12390: ABC transporter permease [K23535]
* CBR64_15150: ABC transporter permease [K23535]
* CBR64_15155: ABC transporter permease [K23536]
* CBR64_12385: ABC transporter permease [K23536]
* CBR64_15145: heme ABC transporter ATP-binding protein [K23537]
* CBR64_12395: sugar ABC transporter [K23537]
* CBR64_10630: sugar ABC transporter substrate-binding protein [K17315]
* CBR64_10625: sugar ABC transporter permease [K17316]
* CBR64_10620: ABC transporter permease [K17317]
* CBR64_01485: ABC transporter substrate-binding protein [K10439]
* CBR64_01530: sugar ABC transporter substrate-binding protein [K10439]
* CBR64_07455: ribose ABC transporter ATP-binding protein [K10439]
* CBR64_08720: ABC transporter substrate-binding protein [K10439]
* CBR64_09205: BMP family ABC transporter substrate-binding protein [K10439]
* CBR64_07460: sugar ABC transporter permease [K10439]
* CBR64_01495: ABC transporter permease [K10440]
* CBR64_01535: sugar ABC transporter permease [K10440]
* CBR64_09200: ribose ABC transporter permease [K10440]
* CBR64_07450: ABC transporter ATP-binding protein [K10441; EC 7.5.2.7]
* CBR64_01500: sugar ABC transporter ATP-binding protein [K10441; EC 7.5.2.7]
* CBR64_01540: sugar ABC transporter ATP-binding protein [K10441; EC 7.5.2.7]
* CBR64_09195: D-xylose ABC transporter ATP-binding protein [K10441; EC 7.5.2.7]
* CBR64_12825: LacI family transcriptional regulator [K23508]
* CBR64_12840: sugar ABC transporter permease YjfF [K23509]
* CBR64_12835: sugar ABC transporter permease [K23509]
* CBR64_12830: sugar ABC transporter ATP-binding protein [K10820; EC 7.5.2.9]
* CBR64_10640: hypothetical protein [K10543]
* CBR64_10650: ABC transporter permease [K10544]
* CBR64_10645: sugar ABC transporter ATP-binding protein [K10545; EC 7.5.2.10]
* CBR64_05870: ABC transporter substrate-binding protein [K05813]
* CBR64_05880: glycerol-3-phosphate ABC transporter permease [K05814]
* CBR64_05875: glycerol-3-phosphate ABC transporter permease [K05815]
* CBR64_03995: phosphate ABC transporter substrate-binding protein PstS [K02040]
* CBR64_03990: phosphate ABC transporter permease subunit PstC [K02037]
* CBR64_03985: phosphate ABC transporter, permease protein PstA [K02038]
* CBR64_03980: phosphate ABC transporter ATP-binding protein [K02036; EC 7.3.2.1]
* CBR64_08710: phosphate starvation-inducible protein PhoH [K02044]
* CBR64_08700: phosphonate ABC transporter, permease protein PhnE [K02042]
* CBR64_08705: phosphonate ABC transporter ATP-binding protein [K02041; EC 7.3.2.2]
* CBR64_16680: ABC transporter substrate-binding protein [K10005]
* CBR64_16675: ABC transporter permease [K10006]
* CBR64_16670: amino acid ABC transporter permease [K10007]
* CBR64_16685: glutamate ABC transporter ATP-binding protein [K10008; EC 7.4.2.1]
* CBR64_06345: branched chain amino acid ABC transporter substrate-binding protein [K01999]
* CBR64_07935: branched-chain amino acid ABC transporter substrate-binding protein [K01999]
* CBR64_14810: amino acid ABC transporter substrate-binding protein [K01999]
* CBR64_06340: branched-chain amino acid ABC transporter permease [K01997]
* CBR64_07940: branched-chain amino acid ABC transporter permease [K01997]
* CBR64_14795: branched-chain amino acid ABC transporter permease [K01997]
* CBR64_06335: branched-chain amino acid ABC transporter permease [K01998]
* CBR64_07945: amino acid ABC transporter permease [K01998]
* CBR64_14790: branched-chain amino acid ABC transporter permease [K01998]
* CBR64_06330: ABC transporter ATP-binding protein [K01995]
* CBR64_14805: ABC transporter ATP-binding protein [K01995]
* CBR64_07950: ABC transporter ATP-binding protein [K01995]
* CBR64_06325: ABC transporter ATP-binding protein [K01996]
* CBR64_07955: ABC transporter ATP-binding protein [K01996]
* CBR64_14800: ABC transporter ATP-binding protein [K01996]
* CBR64_04810: methionine ABC transporter substrate-binding protein [K02073]
* CBR64_04800: methionine ABC transporter ATP-binding protein [K02072]
* CBR64_04805: methionine ABC transporter ATP-binding protein [K02071]
* CBR64_03800: urea ABC transporter substrate-binding protein [K11959]
* CBR64_03795: urea ABC transporter permease subunit UrtB [K11960]
* CBR64_03790: urea ABC transporter permease subunit UrtC [K11961]
* CBR64_03785: urea ABC transporter ATP-binding protein UrtD [K11962]
* CBR64_03780: urea ABC transporter ATP-binding subunit UrtE [K11963]
* CBR64_14945: ABC transporter substrate-binding protein [K13889]
* CBR64_14950: ABC transporter permease [K13890]
* CBR64_14955: ABC transporter permease [K13891]
* CBR64_18745: ferric enterobactin (enterochelin)-binding protein [K23185]
* CBR64_08810: iron ABC transporter substrate-binding protein [K25286]
* CBR64_05070: ABC transporter substrate-binding protein [K25286]
* CBR64_07040: iron ABC transporter substrate-binding protein [K25286]
* CBR64_07900: ABC transporter permease [K23186]
* CBR64_07895: iron ABC transporter permease [K23187]
* fecE (CBR64_07890): iron-dicitrate transporter ATP-binding subunit [K23188; EC 7.2.2.17, 7.2.2.-]
* CBR64_19840: ABC transporter substrate-binding protein [K23227]
* CBR64_19835: ABC transporter permease [K23228]
* fecE (CBR64_19845): iron-dicitrate transporter ATP-binding subunit [K10829; EC 7.2.2.16]
* CBR64_06630: metal ABC transporter substrate-binding protein [K11601]
* CBR64_06640: hypothetical protein [K11602]
* CBR64_00245: zinc ABC transporter substrate-binding protein [K09815]
* CBR64_00255: ABC transporter [K09816]
* CBR64_00250: ABC transporter ATP-binding protein [K09817; EC 7.2.2.20]
* CBR64_03805: hypothetical protein [K02007]
* CBR64_15790: BioY family transporter [K03523]
* CBR64_15770: cobalt transporter [K16783]
* CBR64_15775: cobalt ABC transporter ATP-binding protein [K16784; EC 7.6.2.-]
* CBR64_18075: hypothetical protein [K16785]
* CBR64_03110: hypothetical protein [K09690]
* CBR64_16510: ABC transporter substrate-binding protein [K09813]
* CBR64_16505: ABC transporter ATP-binding protein [K09814; EC 7.6.2.-]
* CBR64_11930: ABC transporter [K09810; EC 7.6.2.-]
* CBR64_00310: ABC transporter [K09810; EC 7.6.2.-]
* CBR64_15485: cell division protein FtsX [K09811]
* CBR64_19910: multidrug ABC transporter ATP-binding protein [K18887]
* CBR64_19905: multidrug ABC transporter ATP-binding protein [K18888]
* CBR64_00820: thiol reductant ABC exporter subunit CydC [K16012]
* CBR64_00815: thiol reductant ABC exporter subunit CydD [K16013]
* CBR64_06500: antibiotic ABC transporter ATP-binding protein [K18230]
* CBR64_15605: ABC transporter [K18230]

The pathway described above: ABC transporters - Cellulosimicrobium cellulans
KEGG pathway cceu02010
Class: Environmental Information Processing > Membrane transport

The ATP-binding cassette (ABC) transporters form one of the largest known protein families, and are widespread in bacteria, archaea, and eukaryotes. They couple ATP hydrolysis to active transport of a wide variety of substrates such as ions, sugars, lipids, sterols, peptides, proteins, and drugs. The structure of a prokaryotic ABC transporter usually consists of three components; typically two integral membrane proteins each having six transmembrane segments, two peripheral proteins that bind and hydrolyze ATP, and a periplasmic (or lipoprotein) substrate-binding protein. Many of the genes for the three components form operons as in fact observed in many bacterial and archaeal genomes. On the other hand, in a typical eukaryotic ABC transporter, the membrane spanning protein and the ATP-binding protein are fused, forming a multi-domain protein with the membrane-spanning domain (MSD) and the nucleotide-binding domain (NBD).
